Proline biosynthesis in Solibaculum mannosilyticum 12CBH8

Genome GCF_015140235.1 (Clostridia); 3 of 4 orthologous groups present.

- ProB, Glutamate 5-kinase (COG0263; EC 2.7.2.11): C12CBH8_RS10525 (WP_099322768.1, 269 aa)
  L-glutamate + ATP = L-glutamyl 5-phosphate + ADP
- ProA, Gamma-glutamyl phosphate reductase (COG0014; EC 1.2.1.41): C12CBH8_RS11725 (WP_099322916.1, 414 aa)
  L-glutamate 5-semialdehyde + phosphate + NADP(+) = L-glutamyl 5-phosphate + NADPH + H(+)
- ProC, Pyrroline-5-carboxylate reductase (COG0345; EC 1.5.1.2): C12CBH8_RS05810 (WP_246441766.1, 268 aa)
  (1) L-proline + NAD(+) = (S)-1-pyrroline-5-carboxylate + NADH + 2 H(+). (2) L-proline + NADP(+) = (S)-1-pyrroline-5-carboxylate + NADPH + 2 H(+)
Not found in this genome: OCDMu (COG2423)
